matairesinol biosynthesis

Organism: Arabidopsis halleri
Source: AhalleriCyc enzyme list, placed on PMN pathways by enzyme name (computationally predicted pathway/genome database)

Steps:
1. 2 coniferyl alcohol + hydrogen peroxide => 2 coniferyl alcohol radical + 2 H2O (EC 1.11.1.7; RXN-17352)
   no enzyme is linked to this step in the database
2. 4 coniferyl alcohol + dioxygen => 4 coniferyl alcohol radical + 2 H2O (EC 1.10.3.2; RXN-17351)
   no enzyme is linked to this step in the database
3. 2 coniferyl alcohol radical => (+)-pinoresinol (EC 1.10.3.-; RXN-8677)
   no enzyme is linked to this step in the database
   follows step 1
4. H+ + (+)-pinoresinol + NADPH => (+)-lariciresinol + NADP+ (EC 1.23.1.1; RXN-8678)
   enzyme: (-)-pinoresinol reductase, encoded by Ah7G31770
5. (+)-lariciresinol + NADPH + H+ => (-)-secoisolariciresinol + NADP+ (EC 1.23.1.2; RXN-8679)
   no enzyme is linked to this step in the database
6. (-)-secoisolariciresinol + NAD+ => H+ + (3R,4R)-3,4-bis(4-hydroxy-3-methoxybenzyl)tetrahydro-2-furanol + NADH (EC 1.1.1; RXN-8680)
   no enzyme is linked to this step in the database
7. (3R,4R)-3,4-bis(4-hydroxy-3-methoxybenzyl)tetrahydro-2-furanol + NAD+ => H+ + (-)-matairesinol + NADH (EC 1.1.1.-; RXN-8681)
   no enzyme is linked to this step in the database
8. 2 coniferyl alcohol radical => (-)-pinoresinol (RXN-17353)
   no enzyme is linked to this step in the database
   follows step 2, 1
9. (-)-pinoresinol + NADPH + H+ => (-)-lariciresinol + NADP+ (EC 1.23.1.3; RXN-8683)
   enzyme: (-)-pinoresinol reductase, encoded by Ah7G31770
10. (-)-lariciresinol + NADPH + H+ => (+)-secoisolariciresinol + NADP+ (EC 1.23.1.4; RXN-8684)
   no enzyme is linked to this step in the database

Genes (1): Ah7G31770

Identifier: PWY-5466
Pathway class: Lignan Biosynthesis
Linked pathways: (+)-pinoresinol -> sesamin biosynthesis; coniferyl alcohol -> phenylpropanoid biosynthesis
Evidence in the reference record: computational

Summary (from the reference record of this pathway):
General background: Lignans are a group of dimeric and/or oligomeric plant natural compounds of phenylpropanoid origin. They represent a structurally highly diverse compound class that is characterized by a 8,8'-linkage found in the C6-C3 dimers of coniferyl alcohol or other cinnamoyl alcohols although other interunit linkages (e.g. 8-5', 8-O-4) may also occur. Lignans and lignins are biosynthesized in two major branches which descend from the phenylpropanoid pathway. During the conquest of land this pathway has been substantially advanced with consequences for derivative biosyntheses such as for lignins/lignans, hydrolyzable and condensed tannins and flavonoids. Lignans are widespread among the plant kingdom but have not been found in aquatic plants such as algae indicating their crucial contribution to adaptation and fitness of terrestrial plants [PMID 11423139]. The structural biopolymers lignins and lignans accomplish different tasks in plants, lignins are involved in structural support and lignans have been attributed to protection and defense as their primary physiological functions. Taken together lignins and lignans count for about 30% of carbon in vascular plants. Beside their recognized functions as defense compounds in plants some lignans have attracted the attention of scientists because of their application in medicine and human health. Lignans possess most effective health protective and curative properties and have been employed as antioxidants [PMID 14995053], anti-carcinogenic agents [PMID 10800470] [PMID 16311631] and phytoestrogens [PMID 15377220]. Lignans can be subdivided into several structural subfamilies. The matairesinol pathway is an excellent example for a pathway that not only contains several types of lignans but also gives rise to other lignan subfamilies. (+)-pinoresinol (a furofuran) is sequentially converted to (+)-lariciresinol (a benzylaryltetrahydrofuran), (-)-secoisolariciresinol (a dibenzylbutane) and (-)-matairesinol (a dibenzylbutyrolactone) which is an intermediate in the biosynthetic route towards podophyllotoxin (an aryltetrahydronaphthalene) (compare 6-methoxypodophyllotoxin biosynthesis). About the pathway: Most lignans are optically active which results from the stereo-specific linkage that builds the various dimers. The unique protein that mediates the regio- and stereospecificity of bimolecular phenoxy radical coupling to generate oligomeric lignans and polymeric lignins has been identified and characterized [PMID 8994027]. It could be demonstrated that this protein forms a multigene family in plants [PMID 12359517] which are not limited to the formation of lignans but has been found to be involved in other biosyntheses of various phenolics employing corresponding radicals. The protein named 'dirigent protein' (DP) does not express any catalytic activity and serves only to bind and orientate the coniferyl alcohol-derived free radicals [PMID 10859176] [PMID 16023845]. The first step of the biosynthesis therefore includes two proteins, one enzyme which may be a unspecific oxidase and/or laccase and the dirigent protein mediating the radical-radical coupling with two coniferyl alcohol radical substrates [PMID 12135368] [PMID 14992596]. Two distinct enzyme classes of (+)-pinoresinol/(+)-lariciresinol reductase (PLR) have been identified that catalyze the second step in the matairesinol biosynthesis. Those enzymes are bifunctional and catalyze the enantioselective reduction of (+)-pinoresinol and (+)-lariciresinol towards (-)-secoisolaricinol as discovered in Forsythia [PMID 8910615] - left branch of the pathway- or engenders the formation of the opposite enantiomer (+)-secoisolariciresinol from (-)-pinoresinol and (-)-lariciresinol intermediates as demonstrated in western red cedar [PMID 9872995] - right branch of the pathway. Those enantiospecific enzymes have also been found in different species of the same genus [PMID 15949826]. Another bifunctional enzyme, i.e. (-)-secoisolariciresinol dehydrogenase (SDH) affords the formation of (-)-matairesinol [PMID 2037574] via the stable intermediate (-)-lactol [PMID 11278426]. The reaction mechanism was investigated in detail by means of the crystallized protein and it was shown that a catalytic triad with a strictly conserved tyrosine residue [PMID 15653677] was essential for catalytic activity [PMID 16493463].
